Organism: Vibrio renipiscarius. Proteins placed by automatic annotation (unreviewed entries).

Sub-pathway: GMP from XMP (L-Gln route)
Step 1 of 1: GMP synthase (glutamine-hydrolyzing) (EC 6.3.5.2). Genes: guaA (OJ16_02455, A0A0C2JVV1)
  XMP + L-glutamine + ATP + H2O = GMP + L-glutamate + AMP + diphosphate + 2 H(+) [RHEA:11680]

Pathway: GMP biosynthesis (purine metabolism) in Vibrio renipiscarius.
